Gluconeogenesis in Trichophyton rubrum CBS 118892

Class: Carbohydrate biosynthesis. Proteins placed by automatic annotation (unreviewed entries).

Member: triose-phosphate isomerase (EC 5.3.1.1). Genes: TERG_04856 (F2SQJ1), TERG_08498 (F2T109)
  D-glyceraldehyde 3-phosphate = dihydroxyacetone phosphate [RHEA:18585]
Member: phosphoenolpyruvate carboxykinase (ATP) (EC 4.1.1.49). Genes: TERG_11506 (A0A087PFD8)
  oxaloacetate + ATP = phosphoenolpyruvate + ADP + CO2 [RHEA:18617]
Member: pyruvate carboxylase (EC 6.4.1.1). Genes: TERG_01564 (F2SGS7)
  hydrogencarbonate + pyruvate + ATP = oxaloacetate + ADP + phosphate + H(+) [RHEA:20844]
